A KEGG organism pathway
Organism: Propithecus coquereli (Coquerel's sifaka) (Eukaryotes > Animals > Mammals > Primates)
Genes are placed on KEGG's reference pathway by orthology. The organism may not use every step.

## Interactions and regulation (reference wiring, genes placed by orthology)
* CASP3 activates XKR9 group (XKR9, XKR7, XKR6, XKR4).
* CASP3 inhibits ATP8A1 group (ATP8A1, ATP11A, ATP11B, ATP11C, 105814781 [DRS2], 105814782 [DRS2]).
* XKR9 group binds BSG.
* XKR9 group changes state to Phosphatidylserine.
* Phosphatidylserine binds MFGE8, GAS6, PROS1, ADGRB1, TIMD4/HAVCR1/HAVCR2, AGER and STAB1/STAB2.
* MFGE8 binds ITGAV.
* ITGAV binds ITGB5/105822640 [ITGB3].
* ITGB5/105822640 [ITGB3] binds PTK2.
* PTK2 phosphorylates BCAR1.
* BCAR1 binds CRK/CRKL.
* CRK/CRKL activates DOCK1 by binding.
* DOCK1 activates RAC1.
* RAC1 activates ABCA1.
* GAS6 binds MERTK, AXL and TYRO3.
* MERTK indirectly activates MAPK1/MAPK3.
* MAPK1/MAPK3 indirectly induces expression of PTGS2 and ATP2A1/ATP2A3/ATP2A2.
* PTGS2 indirectly activates Prostaglandin E2.
* Prostaglandin E2 activates PTGER2/PTGER4.
* PTGER2/PTGER4 indirectly activates CREB1.
* CREB1 induces expression of TGFB1.
* ATP2A1/ATP2A3/ATP2A2 indirectly inhibits CAMK2B group (CAMK2B, CAMK2D, CAMK2A, CAMK2G).
* CAMK2B group phosphorylates MAPK14 group (MAPK14, MAPK13, MAPK12, MAPK11).
* MAPK14 group phosphorylates MAPKAPK2.
* MAPKAPK2 changes state to ALOX5 (phosphorylation).
* AXL binds 105805796 [ELMO1].
* 105805796 [ELMO1] binds DOCK1.
* TYRO3 binds 105805796 [ELMO1].
* PROS1 binds MERTK and TYRO3.
* ADGRB1 binds 105805796 [ELMO1].
* TIMD4/HAVCR1/HAVCR2 activates RAC1.
* AGER binds RAC1.
* STAB1/STAB2 binds GULP1.
* GULP1 activates RAC1.
* ATP8A1 group binds CDC50A/CDC50B.
* ATP8A1 group changes state to Phosphatidylserine.
* ATP binds P2RY2/P2RY6/P2RY12.
* UTP binds P2RY2/P2RY6/P2RY12.
* Sphingosine 1-phosphate binds S1PR1.
* S1PR1 activates NFATC2 group (NFATC2, NFATC1, NFATC3, NFATC4).
* NFATC2 group induces expression of HIF1A/ARNT.
* HIF1A/ARNT induces expression of EPO.
* EPO binds EPOR.
* CX3CL1 binds CX3CR1.
* CX3CR1 indirectly induces expression of MERTK.
* THBS1 binds CD36.
* CD36 indirectly activates MAP2K1/MAP2K2.
* MAP2K1/MAP2K2 phosphorylates MAPK1/MAPK3.
* ANO6 group (ANO6, ANO4, ANO5, ANO9) changes state to Phosphatidylserine.
* CALR/105806269 [CALR] binds LRP1 and C1QA/C1QB/C1QC.
* C1QA/C1QB/C1QC binds LRP1 and SCARF1.
* LRP1 binds GULP1.
* SCARF1 binds GULP1.
* CD47 binds 105827537 [SIRPA_B1_G].
* 105827537 [SIRPA_B1_G] activates PTPN6, PTPN11, SIGLEC11/SIGLEC10 and PECAM1.
* SIGLEC11/SIGLEC10 activates PTPN6 and PTPN11.
* PECAM1 activates PTPN6.
* PECAM1 binds PECAM1.
* ADAM17/ADAM10 inhibits MERTK.
* MEGF11/MEGF10 binds C1QA/C1QB/C1QC and GULP1.
* RAB5A/RAB5B/RAB5C binds TGFBRAP1 group (TGFBRAP1, VPS8, VPS11, VPS16, VPS18, VPS33A).
* MAPK1/MAPK3 activates CEBPB.
* CEBPB induces expression of PPARG.
* PPARG binds RXRA.
* PPARG induces expression of MERTK, GAS6, MFGE8 and CD36.
* S-Adenosyl-L-methionine activates DNMT3A/DNMT3B.
* DNMT3A/DNMT3B indirectly inhibits DUSP2 group (DUSP2, DUSP7, DUSP4, DUSP8, DUSP16, DUSP5).
* DUSP2 group inhibits MAPK1/MAPK3.
* NAD+ activates SIRT1.
* SIRT1 activates PBX1.
* PBX1 induces expression of IL10.
* SLC66A1 changes state to L-Arginine.
* VPS11 group (VPS11, VPS16, VPS18, VPS33A, VPS39, VPS41) binds RAB7A/RAB7B.
* LIPA activates NR1H3/NR1H2 and PPARD/PPARG.
* NR1H3/NR1H2 induces expression of ALOX15, ABCA1 and TGFB1.
* PLA2G15 activates PPARD/PPARG.

## Genes
* 105812563: cytochrome b-c1 complex subunit Rieske, mitochondrial [K00411; EC 7.1.1.8]
* ALOX15 (105822846): arachidonate 15-lipoxygenase isoform X1 [K00460; EC 1.13.11.33]
* ALOX5 (105821653): arachidonate 5-lipoxygenase [K00461; EC 1.13.11.34]
* LIPA (105822717): lysosomal acid lipase/cholesteryl ester hydrolase [K01052; EC 3.1.1.13]
* CASP1 (105822170): caspase-1 [K01370; EC 3.4.22.36]
* ARG2 (105819840): arginase-2, mitochondrial [K01476; EC 3.5.3.1]
* ARG1 (105827149): arginase-1 [K01476; EC 3.5.3.1]
* ODC1 (105814031): ornithine decarboxylase [K01581; EC 4.1.1.17]
* 105819499: ornithine decarboxylase-like [K01581; EC 4.1.1.17]
* CASP3 (105810111): caspase-3 [K02187; EC 3.4.22.56]
* PANX1 (105822985): pannexin 1 [K03443]
* PROS1 (105810359): vitamin K-dependent protein S [K03908]
* C1QA (105815702): complement C1q subcomponent subunit A [K03986]
* C1QB (105815704): complement C1q subcomponent subunit B [K03987]
* C1QC (105815703): complement C1q subcomponent subunit C [K03988]
* CX3CR1 (105813227): CX3C chemokine receptor 1 [K04192]
* PTGER2 (105825872): prostaglandin E2 receptor EP2 subtype [K04259]
* PTGER4 (105814843): prostaglandin E2 receptor EP4 subtype [K04261]
* P2RY2 (105811524): P2Y purinoceptor 2 isoform X1 [K04269]
* P2RY6 (105811420): P2Y purinoceptor 6 [K04272]
* S1PR1 (105818798): sphingosine 1-phosphate receptor 1 [K04288]
* P2RY12 (105809173): P2Y purinoceptor 12 [K04298]
* MAP2K1 (105810783): dual specificity mitogen-activated protein kinase kinase 1 [K04368; EC 2.7.12.2]
* MAP2K2 (105811965): dual specificity mitogen-activated protein kinase kinase 2 [K04369; EC 2.7.12.2]
* MAPK1 (105810199): mitogen-activated protein kinase 1 [K04371; EC 2.7.11.24]
* MAPK3 (105823104): mitogen-activated protein kinase 3 [K04371; EC 2.7.11.24]
* RAC1 (105805988): ras-related C3 botulinum toxin substrate 1 isoform X1 [K04392]
* CASP7 (105826018): caspase-7 [K04397; EC 3.4.22.60]
* CRK (105817361): adapter molecule crk isoform X1 [K04438]
* CRKL (105822386): crk-like protein [K04438]
* MAPK14 (105812191): mitogen-activated protein kinase 14 [K04441; EC 2.7.11.24]
* MAPK13 (105812227): mitogen-activated protein kinase 13 [K04441; EC 2.7.11.24]
* MAPK12 (105813949): mitogen-activated protein kinase 12 [K04441; EC 2.7.11.24]
* MAPK11 (105813961): mitogen-activated protein kinase 11 isoform X1 [K04441; EC 2.7.11.24]
* MAPKAPK2 (105805879): MAP kinase-activated protein kinase 2 [K04443; EC 2.7.11.1]
* NFATC1 (105821171): nuclear factor of activated T-cells, cytoplasmic 1 isoform X1 [K04446]
* DUSP2 (105808290): dual specificity protein phosphatase 2 [K04459; EC 3.1.3.16, 3.1.3.48]
* DUSP7 (105811730): dual specificity protein phosphatase 7 [K04459; EC 3.1.3.16, 3.1.3.48]
* DUSP4 (105814741): dual specificity protein phosphatase 4 [K04459; EC 3.1.3.16, 3.1.3.48]
* DUSP8 (105816572): dual specificity protein phosphatase 8 [K04459; EC 3.1.3.16, 3.1.3.48]
* DUSP16 (105819511): dual specificity protein phosphatase 16 [K04459; EC 3.1.3.16, 3.1.3.48]
* DUSP5 (105825988): dual specificity protein phosphatase 5 [K04459; EC 3.1.3.16, 3.1.3.48]
* PPARD (105812246): peroxisome proliferator-activated receptor delta [K04504]
* CAMK2B (105812493): calcium/calmodulin-dependent protein kinase type II subunit beta isoform X1 [K04515; EC 2.7.11.17]
* CAMK2D (105818927): calcium/calmodulin-dependent protein kinase type II subunit delta [K04515; EC 2.7.11.17]
* CAMK2A (105821522): calcium/calmodulin-dependent protein kinase type II subunit alpha [K04515; EC 2.7.11.17]
* CAMK2G (105825452): calcium/calmodulin-dependent protein kinase type II subunit gamma [K04515; EC 2.7.11.17]
* LRP1 (105816517): low-density lipoprotein receptor-related protein 1 (alpha-2-macroglobulin receptor) [K04550]
* ADGRB1 (105813304): adhesion G protein-coupled receptor B1 [K04596]
* SPHK2 (105809328): sphingosine kinase 2 [K04718; EC 2.7.1.91]
* SPHK1 (105824708): sphingosine kinase 1 [K04718; EC 2.7.1.91]
* EPOR (105807826): erythropoietin receptor [K05079]
* AXL (105820608): tyrosine-protein kinase receptor UFO isoform X1 [K05115; EC 2.7.10.1]
* TYRO3 (105814425): tyrosine-protein kinase receptor TYRO3 [K05116; EC 2.7.10.1]
* MERTK (105820327): tyrosine-protein kinase Mer [K05117; EC 2.7.10.1]
* EPO (105805971): erythropoietin isoform X1 [K05437]
* IL10 (105805858): interleukin-10 [K05443]
* GAS6 (105824411): growth arrest-specific 6 [K05464]
* CX3CL1 (105820857): fractalkine [K05508]
* ABCA1 (105805614): ATP-binding cassette, subfamily A (ABC1), member 1 [K05641]
* PTPN6 (105805036): tyrosine-protein phosphatase non-receptor type 6 isoform X1 [K05697; EC 3.1.3.48]
* PTK2 (105813423): focal adhesion kinase 1 [K05725; EC 2.7.10.2]
* BCAR1 (105808008): breast cancer anti-estrogen resistance protein 1 isoform X1 [K05726]
* ATP2A1 (105806040): sarcoplasmic/endoplasmic reticulum calcium ATPase 1 isoform X1 [K05853; EC 7.2.2.10]
* ATP2A3 (105817018): sarcoplasmic/endoplasmic reticulum calcium ATPase 3 [K05853; EC 7.2.2.10]
* ATP2A2 (105825610): sarcoplasmic/endoplasmic reticulum calcium ATPase 2 [K05853; EC 7.2.2.10]
* CREB1 (105823945): cyclic AMP-responsive element-binding protein 1 [K05870]
* ADAM17 (105806730): disintegrin and metalloproteinase domain-containing protein 17 [K06059; EC 3.4.24.86]
* PLA2G15 (105823418): group XV phospholipase A2 [K06129; EC 3.1.1.5]
* CD36 (105815203): platelet glycoprotein 4 isoform X1 [K06259]
* CD47 (105811821): CD47 antigen (Rh-related antigen, integrin-associated signal transducer) [K06266]
* PECAM1 (105825103): platelet endothelial cell adhesion molecule [K06471]
* ITGAV (105825770): integrin alpha-V isoform X1 [K06487]
* 105822640: integrin beta-3-like [K06493]
* BSG (105811305): basigin isoform X1 [K06535]
* 105827537: LOW QUALITY PROTEIN: uncharacterized protein LOC105827537 [K06551]
* ITGB5 (105808035): integrin beta-5 [K06588]
* ADAM10 (105821373): disintegrin and metalloproteinase domain-containing protein 10 [K06704; EC 3.4.24.81]
* SIGLEC11 (105809270): sialic acid binding Ig-like lectin 10 [K06749]
* SIGLEC10 (105809525): sialic acid binding Ig-like lectin 10 [K06749]
* PTPN11 (105825663): tyrosine-protein phosphatase non-receptor type 11 isoform X1 [K07293; EC 3.1.3.48]
* SLC2A1 (105812310): solute carrier family 2, facilitated glucose transporter member 1 [K07299]
* RAB14 (105826429): ras-related protein Rab-14 [K07881]
* RAB5A (105826386): ras-related protein Rab-5A [K07887]
* RAB5B (105817842): ras-related protein Rab-5B [K07888]
* RAB5C (105820246): ras-related protein Rab-5C [K07889]
* RAB7A (105819700): ras-related protein Rab-7a [K07897; EC 3.6.5.2]
* RAB7B (105821193): ras-related protein Rab-7b isoform X1 [K07898]
* RAB17 (105814002): Ras-related protein Rab-17 [K07909]
* 105806269: calreticulin [K08057]
* CALR (105807890): calreticulin [K08057]
* 105810600: monocarboxylate transporter 1-like isoform X1 [K08179]
* 105810601: monocarboxylate transporter 1 [K08179]
* HIF1A (105819837): hypoxia-inducible factor 1-alpha isoform X1 [K08268]
* GPR132 (105827030): G protein-coupled receptor 132 [K08426]
* RXRA (105826705): retinoic acid receptor RXR-alpha [K08524]
* PPARG (105819019): peroxisome proliferator-activated receptor gamma [K08530]
* NR1H2 (105809339): oxysterols receptor LXR-beta isoform X1 [K08535]
* NR1H3 (105811098): oxysterols receptor LXR-alpha isoform X1 [K08536]
* CPT1A (105826795): LOW QUALITY PROTEIN: carnitine O-palmitoyltransferase 1, liver isoform [K08765; EC 2.3.1.21]
* ARNT (105821763): aryl hydrocarbon receptor nuclear translocator [K09097]
* PBX1 (105806461): pre-B-cell leukemia transcription factor 1 isoform X1 [K09355]
* CEBPB (105818634): CCAAT/enhancer-binding protein beta [K10048]
* CH25H (105822676): cholesterol 25-hydroxylase [K10223; EC 1.14.99.38]
* SIRT1 (105821946): NAD-dependent protein deacetylase sirtuin-1 isoform X1 [K11411; EC 2.3.1.286]
* PTGS2 (105813187): prostaglandin G/H synthase 2 [K11987; EC 1.14.99.1]
* 105805796: engulfment and cell motility protein 1 [K12366]
* SGK1 (105827188): serine/threonine-protein kinase Sgk1 isoform X1 [K13302; EC 2.7.11.1]
* TGFB1 (105820566): transforming growth factor beta-1 isoform X1 [K13375]
* DOCK1 (105819174): dedicator of cytokinesis protein 1 [K13708]
* ATP8A1 (105813704): phospholipid-transporting ATPase IA [K14802; EC 7.6.2.1]
* 105814781: phospholipid-transporting ATPase IB-like [K14802; EC 7.6.2.1]
* 105814782: phospholipid-transporting ATPase IB [K14802; EC 7.6.2.1]
* PLA2G6 (105805284): 85/88 kDa calcium-independent phospholipase A2 isoform X1 [K16343; EC 3.1.1.4]
* THBS1 (105814426): thrombospondin-1 [K16857]
* MFGE8 (105809840): lactadherin [K17253]
* NFATC2 (105820432): nuclear factor of activated T-cells, cytoplasmic 2 isoform X1 [K17332]
* NFATC3 (105823351): nuclear factor of activated T-cells, cytoplasmic 3 [K17333]
* NFATC4 (105812762): nuclear factor of activated T-cells, cytoplasmic 4 isoform X1 [K17334]
* DNMT3A (105816963): DNA (cytosine-5)-methyltransferase 3A isoform X1 [K17398; EC 2.1.1.37]
* DNMT3B (105827550): DNA (cytosine-5)-methyltransferase 3B isoform X1 [K17398; EC 2.1.1.37]
* STAB2 (105815109): stabilin-2 [K19013]
* STAB1 (105827481): stabilin-1 [K19020]
* ANO5 (105809643): anoctamin-5 [K19480]
* ANO4 (105826091): anoctamin-4 [K19499]
* ANO6 (105805575): anoctamin-6 [K19500]
* ANO9 (105816494): anoctamin-9 [K19503]
* CPT1B (105813938): carnitine O-palmitoyltransferase 1, muscle isoform [K19523; EC 2.3.1.21]
* CPT1C (105809371): carnitine O-palmitoyltransferase 1, brain isoform isoform X1 [K19524; EC 2.3.1.21]
* AGER (105817852): advanced glycosylation end product-specific receptor isoform X1 [K19722]
* TGFBRAP1 (105826362): vacuolar protein sorting-associated protein 3 [K20177]
* VPS8 (105806794): vacuolar protein sorting-associated protein 8 [K20178]
* VPS11 (105819240): vacuolar protein sorting-associated protein 11 homolog [K20179]
* VPS16 (105804931): vacuolar protein sorting-associated protein 16 homolog [K20180]
* VPS18 (105814524): vacuolar protein sorting-associated protein 18 homolog [K20181]
* VPS33A (105825571): vacuolar protein sorting-associated protein 33A [K20182]
* VPS39 (105814237): vam6/Vps39-like protein [K20183]
* VPS41 (105820057): vacuolar protein sorting-associated protein 41 homolog [K20184]
* HAVCR1 (105815244): hepatitis A virus cellular receptor 1 [K20413]
* HAVCR2 (105815234): hepatitis A virus cellular receptor 2 [K20414]
* GULP1 (105825753): PTB domain-containing engulfment adapter protein 1 [K23285]
* SLC66A1 (105820457): solute carrier family 66 (lysosomal lysine-arginine transporter), member 1 [K23678]
* MEGF11 (105810786): multiple epidermal growth factor-like domains protein 10/11 [K24068]
* MEGF10 (105810957): multiple epidermal growth factor-like domains protein 10/11 [K24068]
* SCARF1 (105817357): scavenger receptor class F member 1 [K24318]
* XKR7 (105804968): XK-related protein 4/6/7 [K26811]
* XKR6 (105810302): XK-related protein 4/6/7 [K26811]
* XKR4 (105824073): XK-related protein 4/6/7 [K26811]
* XKR9 (105825388): XK-related protein 9 [K26814]
* ATP11A (105805111): probable phospholipid-transporting ATPase IH [K26934; EC 7.6.2.1]
* ATP11B (105808331): probable phospholipid-transporting ATPase IF [K26934; EC 7.6.2.1]
* ATP11C (105827246): phospholipid-transporting ATPase IG [K26934; EC 7.6.2.1]
* CDC50A (105811790): cell cycle control protein 50 [K26935]
* CDC50B (105819901): cell cycle control protein 50 [K26935]
* TIMD4 (105815236): T-cell immunoglobulin and mucin domain-containing protein 4 [K26936]

The pathway described above: Efferocytosis - Propithecus coquereli (Coquerel's sifaka)
KEGG pathway pcoq04148
Class: Cellular Processes > Transport and catabolism
